Organism: Candidatus Galacturonatibacter soehngenii. Proteins placed by automatic annotation (unreviewed entries).

Sub-pathway: phosphatidylglycerol from CDP-diacylglycerol
Step 1 of 2: CDP-diacylglycerol--glycerol-3-phosphate 1-phosphatidyltransferase (EC 2.7.8.5). Genes: pgsA (F7O84_02675, A0A7V7QLC3)
  a CDP-1,2-diacyl-sn-glycerol + sn-glycerol 3-phosphate = a 1,2-diacyl-sn-glycero-3-phospho-(1'-sn-glycero-3'-phosphate) + CMP + H(+) [RHEA:12593]

Not placed at a step:
Other members. Genes: F7O84_06195 (A0A7V7QNF3)

Pathway: phosphatidylglycerol biosynthesis (phospholipid metabolism) in Candidatus Galacturonatibacter soehngenii.
